Peptidoglycan biosynthesis in Rubellimicrobium roseum

Class: Cell wall biogenesis. Proteins placed by automatic annotation (unreviewed entries).

Member: D-alanine--D-alanine ligase (EC 6.3.2.4). Genes: ddl (FHG71_04910, A0A5C4NL11)
  2 D-alanine + ATP = D-alanyl-D-alanine + ADP + phosphate + H(+) [RHEA:11224]
Member: UDP-N-acetylmuramate dehydrogenase (EC 1.3.1.98). Genes: murB (FHG71_04905, A0A5C4NIW9)
  UDP-N-acetyl-alpha-D-muramate + NADP(+) = UDP-N-acetyl-3-O-(1-carboxyvinyl)-alpha-D-glucosamine + NADPH + H(+) [RHEA:12248]
Member: glutamate racemase (EC 5.1.1.3). Genes: murI (FHG71_05770, A0A5C4NHE6)
  L-glutamate = D-glutamate [RHEA:12813]
Member: UDP-N-acetylmuramoyl-L-alanine--D-glutamate ligase (EC 6.3.2.9). Genes: murD (FHG71_04395, A0A5C4NKS1)
  UDP-N-acetyl-alpha-D-muramoyl-L-alanine + D-glutamate + ATP = UDP-N-acetyl-alpha-D-muramoyl-L-alanyl-D-glutamate + ADP + phosphate + H(+) [RHEA:16429]
Member: UDP-N-acetylglucosamine 1-carboxyvinyltransferase (EC 2.5.1.7). Genes: murA (FHG71_20635, A0A5C4N783)
  phosphoenolpyruvate + UDP-N-acetyl-alpha-D-glucosamine = UDP-N-acetyl-3-O-(1-carboxyvinyl)-alpha-D-glucosamine + phosphate [RHEA:18681]
Member: UDP-N-acetylmuramate--L-alanine ligase (EC 6.3.2.8). Genes: murC (FHG71_04885, A0A5C4NGF3)
  UDP-N-acetyl-alpha-D-muramate + L-alanine + ATP = UDP-N-acetyl-alpha-D-muramoyl-L-alanine + ADP + phosphate + H(+) [RHEA:23372]
Member: UDP-N-acetylmuramoyl-L-alanyl-D-glutamate--2,6-diaminopimelate ligase (EC 6.3.2.13). Genes: murE (FHG71_04375, A0A5C4NGD8)
  UDP-N-acetyl-alpha-D-muramoyl-L-alanyl-D-glutamate + meso-2,6-diaminopimelate + ATP = UDP-N-acetyl-alpha-D-muramoyl-L-alanyl-gamma-D-glutamyl-meso-2,6-diaminopimelate + ADP + phosphate + H(+) [RHEA:23676]
Member: peptidoglycan glycosyltransferase (EC 2.4.99.28). Genes: rodA (FHG71_19105, A0A5C4NB11), FHG71_10470 (A0A5C4ND47), FHG71_05825 (A0A5C4NFE2), FHG71_11505 (A0A5C4NFN1), mtgA (FHG71_08730, A0A5C4NJ75)
  [GlcNAc-(1->4)-Mur2Ac(oyl-L-Ala-gamma-D-Glu-L-Lys-D-Ala-D-Ala)](n)-di-trans,octa-cis-undecaprenyl diphosphate + beta-D-GlcNAc-(1->4)-Mur2Ac(oyl-L-Ala-gamma-D-Glu-L-Lys-D-Ala-D-Ala)-di-trans,octa-cis-undecaprenyl diphosphate = [GlcNAc-(1->4)-Mur2Ac(oyl-L-Ala-gamma-D-Glu-L-Lys-D-Ala-D-Ala)](n+1)-di-trans,octa-cis-undecaprenyl diphosphate + di-trans,octa-cis-undecaprenyl diphosphate + H(+) [RHEA:23708]
Member: UDP-N-acetylmuramoyl-tripeptide--D-alanyl-D-alanine ligase (EC 6.3.2.10). Genes: murF (FHG71_04380, A0A5C4NFZ5)
  D-alanyl-D-alanine + UDP-N-acetyl-alpha-D-muramoyl-L-alanyl-gamma-D-glutamyl-meso-2,6-diaminopimelate + ATP = UDP-N-acetyl-alpha-D-muramoyl-L-alanyl-gamma-D-glutamyl-meso-2,6-diaminopimeloyl-D-alanyl-D-alanine + ADP + phosphate + H(+) [RHEA:28374]
Member: phospho-N-acetylmuramoyl-pentapeptide-transferase (EC 2.7.8.13). Genes: mraY (FHG71_04385, A0A5C4NIM6)
  UDP-N-acetyl-alpha-D-muramoyl-L-alanyl-gamma-D-glutamyl-meso-2,6-diaminopimeloyl-D-alanyl-D-alanine + di-trans,octa-cis-undecaprenyl phosphate = di-trans,octa-cis-undecaprenyl diphospho-N-acetyl-alpha-D-muramoyl-L-alanyl-D-glutamyl-meso-2,6-diaminopimeloyl-D-alanyl-D-alanine + UMP [RHEA:28386]
Member: undecaprenyldiphospho-muramoylpentapeptide beta-N-acetylglucosaminyltransferase (EC 2.4.1.227). Genes: murG (FHG71_04880, A0A5C4NGN0)
  di-trans,octa-cis-undecaprenyl diphospho-N-acetyl-alpha-D-muramoyl-L-alanyl-D-glutamyl-meso-2,6-diaminopimeloyl-D-alanyl-D-alanine + UDP-N-acetyl-alpha-D-glucosamine = di-trans,octa-cis-undecaprenyl diphospho-[N-acetyl-alpha-D-glucosaminyl-(1->4)]-N-acetyl-alpha-D-muramoyl-L-alanyl-D-glutamyl-meso-2,6-diaminopimeloyl-D-alanyl-D-alanine + UDP + H(+) [RHEA:31227]
Other members. Genes: FHG71_20090 (A0A5C4N7K2), FHG71_13985 (A0A5C4N7Z9), FHG71_11695 (A0A5C4N9A1), FHG71_15760 (A0A5C4N9Q8), FHG71_15765 (A0A5C4NBS0), FHG71_09370 (A0A5C4NBU2), FHG71_15785 (A0A5C4NDM7), FHG71_10280 (A0A5C4NFG3), murJ (FHG71_06870, A0A5C4NFV3), FHG71_03595 (A0A5C4NHP5), FHG71_01945 (A0A5C4NJY5), FHG71_03605 (A0A5C4NKG6), FHG71_03010 (A0A5C4NLB5), FHG71_00065 (A0A5C4NMF2), FHG71_03005 (A0A5C4NND9)
